# C5-Branched dibasic acid metabolism - Clostridium cochlearium
KEGG pathway ccoh00660
Organism: Clostridium cochlearium (Prokaryotes > Bacteria > Clostridia > Clostridium)
Projected from a reference pathway through KEGG orthologs, so not all of it need apply to this organism.
Class: Metabolism > Carbohydrate metabolism

Reactions:
- L-threo-3-Methylaspartate <=> L-Glutamate (R00262, EC 5.4.99.1). Catalysed by methylaspartate mutase sigma subunit: mutS_3 (SAMEA4530647_2262); methylaspartate mutase epsilon subunit: mutE (SAMEA4530647_2260).
- L-threo-3-Methylaspartate => Mesaconate. L-threo-3-Methylaspartate <=> Mesaconate + Ammonia (R03696, EC 4.3.1.2). Catalysed by methylaspartate ammonia-lyase: SAMEA4530647_2259.
